One subsystem of EMBL GEMs Bacillus mesonae FJAT 13985, a genome-scale metabolic model of Bacillus mesonae FJAT 13985: 8 reactions and 17 genes.
The model file names no subsystems; reactions are grouped by the subsystem or pathway that their identifiers have in BiGG, VMH, KEGG or MetaCyc, so a group may be only a fragment of its pathway.

1. Alanine glyoxylate aminotransferase  irreversible, EC 2.6.1.44
   L-Alanine + Glyoxylate <-> Glycine + Pyruvate  (cytosol)
   Genes: WP_066392993.1

2. Glycine hydroxymethyltransferase, reversible, EC 2.1.2.1
   L-Serine + 5,6,7,8-Tetrahydrofolate <-> Glycine + H2O + 5,10-Methylenetetrahydrofolate  (cytosol)
   Genes: WP_066383504.1 or WP_066389524.1

3. Glycine C-acetyltransferase, EC 2.3.1.37
   Acetyl-CoA + Glycine <-> L-2-Amino-3-oxobutanoate + CoA  (cytosol)
   Genes: WP_066398372.1

4. Glycerate kinase, EC 2.7.1.31
   ATP + (R)-Glycerate -> D-Glycerate 2-phosphate + ADP + H+  (cytosol)
   Genes: WP_066389332.1

5. Phosphoglycerate dehydrogenase, EC 1.1.1.95
   3-Phospho-D-glycerate + NAD+ -> 3-Phosphohydroxypyruvate + H+ + NADH  (cytosol)
   Genes: WP_066386383.1 or WP_066388178.1 or WP_066389809.1 or WP_066398022.1 or WP_066398838.1 or WP_066398848.1 or WP_084797930.1

6. Phosphoserine transaminase, EC 2.6.1.52
   3-Phosphohydroxypyruvate + L-Glutamate -> 2-Oxoglutarate + O-Phospho-L-serine  (cytosol)
   Genes: WP_066386372.1

7. D-serine deaminase, EC 4.3.1.18
   D-Serine -> Ammonium + Pyruvate  (cytosol)
   Genes: WP_066398296.1

8. L-serine deaminase, EC 4.3.1.19
   L-Serine -> Ammonium + Pyruvate  (cytosol)
   Genes: WP_066400556.1 or (WP_066395969.1 and WP_066395972.1)

Subsystem: Glycine and Serine Metabolism